One subsystem of Path2Models BMID000000140753, a genome-scale metabolic model of Aspergillus flavus (strain ATCC 200026 / FGSC A1120 / NRRL 3357 / JCM 12722 / SRRC 167): 23 reactions and 38 genes.
The model assigns no subsystems; reactions are grouped by the KEGG pathway of their KEGG reaction, so a group may be only a fragment of its pathway. Arrows are two-way because the pipeline did not curate directions.

reaction | equation | compartment | EC | gene rule | PMID
10-Formyltetrahydrofolate:L-methionyl-tRNA N-formyltransferase | (6S)-5,6,7,8-tetrahydrofolate + N-formylmethionyl-tRNA(fMet) ⇌ 10-formyltetrahydrofolate(2-) + Met-tRNA(Met) | intracellular | 2.1.2.9 | AFLA_037300 | -
L-Methionine:tRNAMet ligase (AMP-forming) | H(+) + diphosphate(3-) + AMP + Met-tRNA(Met) ⇌ ATP + L-methionine zwitterion + tRNA(Met) | intracellular | 6.1.1.10 | AFLA_016560 or AFLA_112000 | -
L-Cysteine:tRNA(Cys) ligase (AMP-forming) | H(+) + ATP + L-cysteine zwitterion + tRNA(Cys) ⇌ diphosphate(3-) + AMP + L-cysteinyl-tRNA(Cys) | intracellular | 6.1.1.16 | AFLA_098350 | -
L-glutamate:tRNA(Glu) ligase (AMP-forming) | ATP + L-glutamate + tRNA(Glu) ⇌ diphosphate(3-) + AMP + L-glutamyl-tRNA(Glu) | intracellular | 6.1.1.17, 6.1.1.24 | AFLA_003550 or AFLA_006370 | -
Glu-tRNA(Gln):L-glutamine amido-ligase(ADP-forming) | H2O + ATP + L-glutamine zwitterion + L-glutamyl-tRNA(Glu) ⇌ 2 H(+) + ADP + L-glutamate + Gln-tRNA(Gln) + phosphate | intracellular | 6.3.5.7 | AFLA_031190 or AFLA_089240 | -
L-Glutamine:tRNA(Gln) ligase (AMP-forming) | H(+) + diphosphate(3-) + AMP + Gln-tRNA(Gln) ⇌ ATP + L-glutamine zwitterion + tRNA(Gln) | intracellular | 6.1.1.18 | AFLA_060650 | -
Asp-tRNA(Asn):L-glutamine amido-ligase (ADP-forming) | H2O + ATP + L-glutamine zwitterion + L-aspartyl-tRNA(Asn) ⇌ 2 H(+) + ADP + L-glutamate + Asn-tRNA(Asn) + phosphate | intracellular | 6.3.5.6 | AFLA_031190 or AFLA_089240 | -
L-Asparagine:tRNA(Asn) ligase (AMP-forming) | H(+) + diphosphate(3-) + AMP + Asn-tRNA(Asn) ⇌ L-asparagine zwitterion + ATP + tRNA(Asn) | intracellular | 6.1.1.22 | AFLA_085220 or AFLA_129810 | -
L-Isoleucine:tRNA(Ile) ligase (AMP-forming) | H(+) + diphosphate(3-) + AMP + L-isoleucyl-tRNA(Ile) ⇌ L-isoleucine zwitterion + ATP + tRNA(Ile) | intracellular | 6.1.1.5 | AFLA_017710 or AFLA_117940 | -
L-Histidine:tRNA(His) ligase (AMP-forming) | H(+) + diphosphate(3-) + AMP + L-histidyl-tRNA(His) ⇌ L-histidine zwitterion + ATP + tRNA(His) | intracellular | 6.1.1.21 | AFLA_051710 | -
L-Phenylalanine:tRNA(Ala) ligase (AMP-forming) | H(+) + diphosphate(3-) + AMP + L-phenylalanyl-tRNA(Phe) ⇌ ATP + tRNA(Phe) + L-phenylalanine | intracellular | 6.1.1.20 | AFLA_050940 or AFLA_092130 or AFLA_136590 | -
L-Arginine:tRNA(Arg) ligase (AMP-forming) | 2 H(+) + diphosphate(3-) + AMP + Arg-tRNA(Arg) ⇌ ATP + L-argininium(1+) + tRNA(Arg) | intracellular | 6.1.1.19 | AFLA_137960 | -
glycine:tRNA(Gly) ligase (AMP-forming) | H(+) + diphosphate(3-) + AMP + glycyl-tRNA(Gly) ⇌ glycine + ATP + tRNA(Gly) | intracellular | 6.1.1.14 | AFLA_048370 | -
L-Aspartate:tRNA(Asp) ligase (AMP-forming) | ATP + L-aspartate(1-) + tRNA(Asp) ⇌ diphosphate(3-) + AMP + L-aspartyl-tRNA(Asn) | intracellular | 6.1.1.12, 6.1.1.23 | AFLA_080900 or AFLA_111330 or AFLA_133490 | -
L-Serine:tRNA(Ser) ligase (AMP-forming) | H(+) + diphosphate(3-) + AMP + L-seryl-tRNA(Ser) ⇌ ATP + L-serine + tRNA(Ser) | intracellular | 6.1.1.11 | AFLA_048010 or AFLA_079570 | -
L-serine:tRNASec ligase (AMP-forming) | H(+) + ATP + L-serine + tRNA(Sec) ⇌ diphosphate(3-) + AMP + L-seryl-tRNA(Sec) | intracellular | 6.1.1.11 | AFLA_048010 or AFLA_079570 | -
L-Valine:tRNAVal ligase (AMP-forming) | H(+) + diphosphate(3-) + AMP + L-valyl-tRNA(Val) ⇌ L-valine zwitterion + ATP + tRNA(Val) | intracellular | 6.1.1.9 | AFLA_079150 | -
L-Lysine:tRNALys ligase (AMP-forming) | H(+) + ATP + L-lysinium(1+) + MNXM95609 ⇌ diphosphate(3-) + AMP + L-lysyl-tRNA(Lys) | intracellular | 6.1.1.6 | AFLA_029500 or AFLA_036270 | -
L-Leucine:tRNA(Leu) ligase (AMP-forming) | H(+) + diphosphate(3-) + AMP + Leu-tRNA(Leu) ⇌ L-leucine zwitterion + ATP + tRNA(Leu) | intracellular | 6.1.1.4 | AFLA_034420 or AFLA_055070 | -
L-Threonine:tRNA(Thr) ligase (AMP-forming) | H(+) + diphosphate(3-) + AMP + L-threonyl-tRNA(Thr) ⇌ L-threonine zwitterion + ATP + tRNA(Thr) | intracellular | 6.1.1.3 | AFLA_052550 or AFLA_083340 | -
L-Tryptophan -tRNA(Trp) ligase (AMP-forming) | H(+) + diphosphate(3-) + AMP + L-tryptophyl-tRNA(Trp) ⇌ ATP + tRNA(Trp) + L-tryptophan zwitterion | intracellular | 6.1.1.2 | AFLA_016620 or AFLA_054670 or AFLA_062390 | -
L-Tyrosine:tRNA(Tyr) ligase (AMP-forming) | H(+) + diphosphate(3-) + AMP + L-tyrosyl-tRNA(Tyr) ⇌ ATP + L-tyrosine zwitterion + tRNA(Tyr) | intracellular | 6.1.1.1 | AFLA_089750 or AFLA_111340 | -
L-proline:tRNA(Pro) ligase (AMP-forming) | H(+) + diphosphate(3-) + AMP + L-prolyl-tRNA(Pro) ⇌ L-proline + ATP + tRNA(Pro) | intracellular | 6.1.1.15 | AFLA_014810 or AFLA_068880 | -

Subsystem: Aminoacyl-tRNA biosynthesis